Organism: Spiribacter vilamensis. Proteins placed by automatic annotation (unreviewed entries).

Member: D-glycero-beta-D-manno-heptose-7-phosphate kinase (EC 2.7.1.167); D-glycero-beta-D-manno-heptose 1-phosphate adenylyltransferase (EC 2.7.7.70). Genes: hldE (EV698_1692, A0A4Q8D233)
  D-glycero-beta-D-manno-heptose 7-phosphate + ATP = D-glycero-beta-D-manno-heptose 1,7-bisphosphate + ADP + H(+) [RHEA:27473]
  D-glycero-beta-D-manno-heptose 1-phosphate + ATP + H(+) = ADP-D-glycero-beta-D-manno-heptose + diphosphate [RHEA:27465]
Member: lipid IVA 3-deoxy-D-manno-octulosonic acid transferase (EC 2.4.99.12). Genes: EV698_1690 (A0A4Q8D1W6)
  lipid IVA (E. coli) + CMP-3-deoxy-beta-D-manno-octulosonate = alpha-Kdo-(2->6)-lipid IVA (E. coli) + CMP + H(+) [RHEA:28066]
Member: 3-deoxy-D-manno-octulosonic acid kinase (EC 2.7.1.166). Genes: kdkA (EV698_1691, A0A4Q8D250)
  an alpha-Kdo-(2->6)-lipid IVA + ATP = a 4-O-phospho-alpha-Kdo-(2->6)-lipid IVA + ADP + H(+) [RHEA:74271]

Pathway: LPS core biosynthesis (bacterial outer membrane biogenesis) in Spiribacter vilamensis.
